A KEGG organism pathway
Organism: Shewanella psychropiezotolerans (Prokaryotes > Bacteria > other Gammaproteobacteria > Shewanella)
Derived from the reference map by orthology, which does not show that the pathway is active here.
Only part of this genome's gene assignments is listed here.

## Reaction sequence 1
1. D-Galactose <=> alpha-D-Galactose (R10619, EC 5.1.3.3). Catalysed by aldose 1-epimerase: FM037_24110.
2. alpha-D-Galactose => alpha-D-Galactose 1-phosphate. ATP + alpha-D-Galactose <=> ADP + alpha-D-Galactose 1-phosphate (R01092, EC 2.7.1.6). Catalysed by galactokinase: galK (FM037_24105).
3. alpha-D-Galactose 1-phosphate + UDP-glucose <=> UDP-alpha-D-galactose + D-Glucose 1-phosphate. UDP-glucose + alpha-D-Galactose 1-phosphate <=> D-Glucose 1-phosphate + UDP-alpha-D-galactose (R00955, EC 2.7.7.12). Catalysed by UDPglucose--hexose-1-phosphate uridylyltransferase: FM037_12770.
4. UDP-alpha-D-galactose <=> UDP-glucose. UDP-glucose <=> UDP-alpha-D-galactose (R00291, EC 5.1.3.2). Catalysed by UDP-glucose 4-epimerase: galE (FM037_10195).

## Further reactions
* Lactose => alpha-D-Glucose + D-Galactose. Lactose + H2O <=> alpha-D-Glucose + D-Galactose (R01678, EC 3.2.1.23). Catalysed by beta-galactosidase: FM037_24095.
* Galactan => D-Galactose. Galactan + H2O <=> D-Galactose + Galactan (R01105, EC 3.2.1.23). Catalysed by beta-galactosidase: FM037_24095.
* Sucrose => D-Glucose + D-Fructose. Sucrose + H2O <=> D-Fructose + D-Glucose (R00801, EC 3.2.1.20). Catalysed by alpha-glucosidase: FM037_12595, FM037_12750.
* D-Glucose 1-phosphate <=> UDP-glucose. UTP + D-Glucose 1-phosphate <=> Diphosphate + UDP-glucose (R00289, EC 2.7.7.9). Catalysed by UTP--glucose-1-phosphate uridylyltransferase: galU (FM037_10060).
* D-Glucose 1-phosphate <=> alpha-D-Glucose 6-phosphate (R00959, EC 5.4.2.2). Catalysed by phosphoglucomutase: FM037_13110.

This pathway is Galactose metabolism - Shewanella psychropiezotolerans.
KEGG pathway spsh00052
Class: Metabolism > Carbohydrate metabolism

## Modules complete in this genome
* Galactose degradation, Leloir pathway, galactose => alpha-D-glucose-1P (M00632)
* UDP-Gal biosynthesis, Gal => UDP-Gal (M00554)
